Methylglyoxal Degradation IV (SMP0532578)

Organism: Edwardsiella tarda ATCC 23685
Category: Metabolite Pathway / Metabolic
Propagated by homology from SMP0002090

Description:
Methylglyoxal, also known as pyruvaldehyde, is a cytotoxic compound derived from pyruvic acid. In E. coli, there are at least eight pathways that are responsible for the detoxification of methylglyoxal. The first reaction in this pathway is the reduction of pyruvaldehyde to (S)-lactaldehyde, along with the cofactor NADH, catalyzed by 2,5-diketo-D-gluconic acid reductase subunits A and B. Following this, (S)-lactaldehyde is dehydrogenated into L-lactic acid by the lactaldehyde dehydrogenase enzyme, also using NAD as a cofactor. Finally, L-lactic acid is converted to pyruvic acid by L-lactate dehydrogenase in a reaction involving the reduction of an electron acceptor. Pyruvic acid is then used in glycolysis and pyruvate dehydrogenase pathways.

Proteins:
Reductase; Pyruvate dehydrogenase

Genes in the diagram:
EDWATA_03339, EDWATA_00736, EDWATA_00484

Compounds and other labels in the diagram:
(S)-lactaldehyde; Hydrogen Ion; L-Lactic acid; L-Threonine; NAD; NADH; NADP; NADPH; oxidized electron acceptor; Protein; Pyruvaldehyde; Pyruvic acid; Reduced acceptor; Water